Nitrogen metabolism - Nitrobacter winogradskyi
KEGG pathway nwi00910
Organism: Nitrobacter winogradskyi (Prokaryotes > Bacteria > Alphaproteobacteria > Nitrobacter)
Derived from the reference map by orthology, which does not show that the pathway is active here.
Class: Metabolism > Energy metabolism

The biological process of the nitrogen cycle is a complex interplay among different microorganisms catalyzing different reactions, where nitrogen is found in various oxidation states ranging from +5 in nitrate to -3 in ammonia. The core nitrogen cycle involves four reduction pathways and two oxidation pathways. Nitrogen fixation is the process of reducing atmospheric molecular nitrogen to ammonia, a biologically useful reduced form incorporated into amino acids and other vital compounds. The ability of fixing atmospheric nitrogen by the nitrogenase enzyme complex is present in restricted prokaryotes (diazotrophs). The other reduction pathways are assimilatory nitrate reduction and dissimilatory nitrate reduction both for conversion to ammonia, and denitrification. Denitrification is a respiration in which nitrate or nitrite is reduced as a terminal electron acceptor under low oxygen or anoxic conditions, producing gaseous nitrogen compounds (N2, NO and N2O) to the atmosphere. The two oxidation pathways are nitrification and anaerobic ammonium oxidation (anammox). Nitrification is the oxidation of ammonia (NH3) with oxygen into nitrite followed by the oxidation of nitrite into nitrate. The first step is performed by ammonia-oxidizing microorganisms (e.g., Nitrosomonas and Nitrosococcus) and the second step by nitrite-oxidizing microorganisms (e.g., Nitrobacter). Anammox is a biochemical process of oxidizing ammonium (NH4+) into dinitrogen gas (N2) using nitrite as an electron acceptor. It occurs in the anammoxosome, a membrane bound compartment inside the cytoplasm, of anammox bacteria (e.g., Planctomycetes).

[Denitrification, nitrate => nitrogen (module M00529, partly present)]
Step 1: Nitrate <=> Nitrite. Nitrite + Acceptor + H2O <=> Nitrate + Reduced acceptor (R00798, EC 1.7.99.-). Catalysed by nitrate reductase / nitrite oxidoreductase, alpha subunit: Nwi_0774, Nwi_2068; nitrate reductase / nitrite oxidoreductase, beta subunit: Nwi_0776, Nwi_0965; nitrate reductase gamma subunit: Nwi_0778.
Step 2: Nitrite => Nitric oxide. Nitric oxide + H2O + Ferricytochrome c <=> Nitrite + Ferrocytochrome c + H+ (R00783, EC 1.7.2.1). Catalysed by nitrite reductase (NO-forming): Nwi_2648. Alternatively: Nitric oxide + H2O + Oxidized azurin <=> Nitrite + Reduced azurin + H+ (R00785, EC 1.7.2.1). Catalysed by nitrite reductase (NO-forming): Nwi_2648.
Step 3: Nitric oxide => Nitrous oxide. Reaction R00294. No gene is listed for this step.
Step 4: Nitrous oxide => Nitrogen. Reaction R02804. No gene is listed for this step.

[Assimilatory nitrate reduction, nitrate => ammonia (module M00531, partly present)]
Step 1: Nitrate <=> Nitrite. Reaction R00798 (Nwi_0774, Nwi_2068, Nwi_0776, Nwi_0965, Nwi_0778), as in step 1 of module M00529.
Step 2: Nitrite => Ammonia. Ammonia + 3 NAD+ + 2 H2O <=> Nitrite + 3 NADH + 3 H+ (R00787, EC 1.7.1.4). Catalysed by nitrite reductase [NAD(P)H] small subunit: Nwi_0720; nitrite reductase [NAD(P)H] large subunit: Nwi_0719. Alternatively: Ammonia + 3 NADP+ + 2 H2O <=> Nitrite + 3 NADPH + 3 H+ (R00789, EC 1.7.1.4). Catalysed by nitrite reductase [NAD(P)H] small subunit: Nwi_0720; nitrite reductase [NAD(P)H] large subunit: Nwi_0719.

[Further reactions]
Nitrate => Nitrite. Nitrate + Hydroquinone <=> Nitrite + Quinone + H2O (R09497, EC 1.7.5.1). Catalysed by nitrate reductase / nitrite oxidoreductase, alpha subunit: Nwi_0774, Nwi_2068; nitrate reductase / nitrite oxidoreductase, beta subunit: Nwi_0776, Nwi_0965; nitrate reductase gamma subunit: Nwi_0778.
Ammonia => L-Glutamine. ATP + L-Glutamate + Ammonia <=> ADP + Orthophosphate + L-Glutamine (R00253, EC 6.3.1.2). Catalysed by glutamine synthetase: Nwi_1904.
L-Glutamate <=> Ammonia. L-Glutamate + NAD+ + H2O <=> 2-Oxoglutarate + Ammonia + NADH + H+ (R00243, EC 1.4.1.3). Catalysed by glutamate dehydrogenase (NAD(P)+): Nwi_2286.
L-Glutamate <=> Ammonia. L-Glutamate + NADP+ + H2O <=> 2-Oxoglutarate + Ammonia + NADPH + H+ (R00248, EC 1.4.1.13, 1.4.1.3). Catalysed by glutamate dehydrogenase (NAD(P)+): Nwi_2286; glutamate synthase (NADPH) large chain: Nwi_2953; glutamate synthase (NADPH) small chain: Nwi_2954.
L-Glutamine => L-Glutamate. 2 L-Glutamate + NADP+ <=> L-Glutamine + 2-Oxoglutarate + NADPH + H+ (R00114, EC 1.4.1.13). Catalysed by glutamate synthase (NADPH) large chain: Nwi_2953; glutamate synthase (NADPH) small chain: Nwi_2954.
CO2 => HCO3-. HCO3- + H+ <=> CO2 + H2O (R10092, EC 4.2.1.1). Catalysed by carbonic anhydrase: Nwi_2792.
HCO3- + Cyanate => Carbamate. Cyanate + H+ + HCO3- <=> CO2 + Carbamate (R03546, EC 4.2.1.104). Catalysed by cyanate lyase: Nwi_1302.

[Other genes on the map]
Nwi_0779: MFS transporter, NNP family, nitrate/nitrite transporter [K02575]
Nwi_1419: MFS transporter, NNP family, nitrate/nitrite transporter [K02575]

[Compounds on the reference map, across all species]
Oxygen; CO2; Ammonia; L-Glutamate; Formate; L-Glutamine; Nitrite; Carbamoyl phosphate; Hydroxylamine; Nitrate; HCO3-; Formamide; Nitric oxide; Nitrogen; Nitrile; Nitrous oxide; Cyanate; Carbamate; Hydrazine; Nitroalkane

[Related pathways]
Arginine biosynthesis; Alanine, aspartate and glutamate metabolism; Cyanoamino acid metabolism; Glyoxylate and dicarboxylate metabolism; Methane metabolism; Other carbon fixation pathways
